Organism: Cucumis sativus L.
Source: MapMan bin assignment (PLAZA 5.0)

Polymerase activities (29):
CsaV3_1G000740, CsaV3_1G008120, CsaV3_1G010060, CsaV3_1G039270, CsaV3_1G044940, CsaV3_2G007670, CsaV3_3G001150, CsaV3_3G011080, CsaV3_3G019730, CsaV3_3G034260, CsaV3_4G001870, CsaV3_4G004420, CsaV3_4G025900, CsaV3_4G028270, CsaV3_4G031430, CsaV3_5G002730, CsaV3_5G018920, CsaV3_5G019980, CsaV3_5G031830, CsaV3_5G031870, CsaV3_5G033550, CsaV3_5G038780, CsaV3_6G016590, CsaV3_6G035850, CsaV3_6G052070,
CsaV3_7G003350, CsaV3_7G010020, CsaV3_7G026830, CsaV3_UNG224650

Transcriptional regulation (59):
CsaV3_1G036410, CsaV3_1G036850, CsaV3_1G037600, CsaV3_2G024330, CsaV3_2G030610, CsaV3_2G033390, CsaV3_2G033470, CsaV3_2G035830, CsaV3_3G014350, CsaV3_3G014360, CsaV3_3G014370, CsaV3_3G014380, CsaV3_3G014390, CsaV3_3G014410, CsaV3_3G014470, CsaV3_3G014500, CsaV3_3G014510, CsaV3_3G014520, CsaV3_3G021990, CsaV3_3G031970, CsaV3_3G043110, CsaV3_4G004910, CsaV3_4G030480, CsaV3_5G006050, CsaV3_5G006880,
CsaV3_5G008340, CsaV3_5G008350, CsaV3_5G025020, CsaV3_5G029200, CsaV3_5G029210, CsaV3_5G029360, CsaV3_5G029380, CsaV3_5G029390, CsaV3_5G029400, CsaV3_5G029420, CsaV3_5G029440, CsaV3_5G029580, CsaV3_5G029590, CsaV3_5G029600, CsaV3_5G029610, CsaV3_5G029670, CsaV3_5G029860, CsaV3_5G029870, CsaV3_5G030040, CsaV3_5G030050, CsaV3_5G030060, CsaV3_5G030070, CsaV3_5G032850, CsaV3_6G006360, CsaV3_6G009960,
CsaV3_6G017340, CsaV3_6G039830, CsaV3_6G041010, CsaV3_6G042570, CsaV3_7G002240, CsaV3_7G010220, CsaV3_7G018450, CsaV3_7G023590, CsaV3_UNG181400

MapMan bin: RNA biosynthesis > organelle machinery
Identifier: 15.6
Parent bin: RNA biosynthesis
Child terms with annotated genes: RNA biosynthesis > organelle machinery > RNA polymerase activities (29); RNA biosynthesis > organelle machinery > transcriptional regulation (59)
